Heme O biosynthesis in Paenibacillus whitsoniae

Class: Porphyrin-containing compound metabolism. Proteins placed by automatic annotation (unreviewed entries).

Sub-pathway: heme O from protoheme
Step 1 of 1: heme o synthase (EC 2.5.1.141). Genes: ctaB (EJQ19_15080, A0A430JCU7)
  heme b + (2E,6E)-farnesyl diphosphate + H2O = Fe(II)-heme o + diphosphate [RHEA:28070]
